Pathway: Arginine and proline metabolism - Francisella noatunensis subsp. noatunensis
KEGG pathway fnn00330
Organism: Francisella noatunensis subsp. noatunensis (Prokaryotes > Bacteria > other Gammaproteobacteria > Francisella)
Derived from the reference map by orthology, which does not show that the pathway is active here.
Class: Metabolism > Amino acid metabolism

[Proline degradation, proline => glutamate (module M00970, complete in this genome)]
Step 1: L-Proline => (S)-1-Pyrroline-5-carboxylate. L-Proline + Quinone <=> (S)-1-Pyrroline-5-carboxylate + Hydroquinone (R01253, EC 1.5.5.2). Catalysed by RHH-type transcriptional regulator, proline utilization regulon repressor / proline dehydrogenase / delta 1-pyrroline-5-carboxylate dehydrogenase: putA (FSC774_07315).
Step 2: (S)-1-Pyrroline-5-carboxylate <=> L-Glutamate 5-semialdehyde. L-Glutamate 5-semialdehyde <=> (S)-1-Pyrroline-5-carboxylate + H2O (R03314). Non-enzymatic.
Step 3: L-Glutamate 5-semialdehyde => L-Glutamate. L-Glutamate 5-semialdehyde + NADP+ + H2O <=> L-Glutamate + NADPH + H+ (R13148, EC 1.2.1.88). Catalysed by RHH-type transcriptional regulator, proline utilization regulon repressor / proline dehydrogenase / delta 1-pyrroline-5-carboxylate dehydrogenase: putA.

[Further reactions]
  (S)-1-Pyrroline-5-carboxylate <=> L-Proline. L-Proline + NADP+ <=> (S)-1-Pyrroline-5-carboxylate + NADPH + H+ (R01251, EC 1.5.1.2). Catalysed by pyrroline-5-carboxylate reductase: FSC774_04880.
  (S)-1-Pyrroline-5-carboxylate <=> L-Proline. L-Proline + NAD+ <=> (S)-1-Pyrroline-5-carboxylate + NADH + H+ (R01248, EC 1.5.1.2). Catalysed by pyrroline-5-carboxylate reductase: FSC774_04880.
  L-Arginine => L-Ornithine. L-Arginine + H2O <=> L-Ornithine + Urea (R00551, EC 3.5.3.1). Catalysed by arginase: FSC774_06065.
  L-Glutamate 5-semialdehyde => L-Glutamate. L-Glutamate 5-semialdehyde + NAD+ + H2O <=> L-Glutamate + NADH + H+ (R00245, EC 1.2.1.88). Catalysed by RHH-type transcriptional regulator, proline utilization regulon repressor / proline dehydrogenase / delta 1-pyrroline-5-carboxylate dehydrogenase: putA.
  (S)-1-Pyrroline-5-carboxylate => L-Glutamate. (S)-1-Pyrroline-5-carboxylate + NAD+ + 2 H2O <=> L-Glutamate + NADH + H+ (R00707, EC 1.2.1.88). Catalysed by RHH-type transcriptional regulator, proline utilization regulon repressor / proline dehydrogenase / delta 1-pyrroline-5-carboxylate dehydrogenase: putA.
  L-1-Pyrroline-3-hydroxy-5-carboxylate => Hydroxyproline. Hydroxyproline + NAD+ <=> L-1-Pyrroline-3-hydroxy-5-carboxylate + NADH + H+ (R03291, EC 1.5.1.2). Catalysed by pyrroline-5-carboxylate reductase: FSC774_04880.
  L-1-Pyrroline-3-hydroxy-5-carboxylate => Hydroxyproline. Hydroxyproline + NADP+ <=> L-1-Pyrroline-3-hydroxy-5-carboxylate + NADPH + H+ (R03293, EC 1.5.1.2). Catalysed by pyrroline-5-carboxylate reductase: FSC774_04880.
  L-4-Hydroxyglutamate semialdehyde => L-erythro-4-Hydroxyglutamate. L-erythro-4-Hydroxyglutamate + NADH + H+ <=> L-4-Hydroxyglutamate semialdehyde + NAD+ + H2O (R05051, EC 1.2.1.88). Catalysed by RHH-type transcriptional regulator, proline utilization regulon repressor / proline dehydrogenase / delta 1-pyrroline-5-carboxylate dehydrogenase: putA.
  L-erythro-4-Hydroxyglutamate => (4R)-4-Hydroxy-2-oxoglutarate. L-erythro-4-Hydroxyglutamate + 2-Oxoglutarate <=> (4R)-4-Hydroxy-2-oxoglutarate + L-Glutamate (R05052, EC 2.6.1.1). Catalysed by aspartate aminotransferase: FSC774_01515, FSC774_07100.
  L-1-Pyrroline-3-hydroxy-5-carboxylate => L-erythro-4-Hydroxyglutamate. L-1-Pyrroline-3-hydroxy-5-carboxylate + NAD+ + 2 H2O <=> L-erythro-4-Hydroxyglutamate + NADH + H+ (R04444, EC 1.2.1.88). Catalysed by RHH-type transcriptional regulator, proline utilization regulon repressor / proline dehydrogenase / delta 1-pyrroline-5-carboxylate dehydrogenase: putA.
  L-1-Pyrroline-3-hydroxy-5-carboxylate => L-erythro-4-Hydroxyglutamate. L-1-Pyrroline-3-hydroxy-5-carboxylate + NADP+ + 2 H2O <=> L-erythro-4-Hydroxyglutamate + NADPH + H+ (R04445, EC 1.2.1.88). Catalysed by RHH-type transcriptional regulator, proline utilization regulon repressor / proline dehydrogenase / delta 1-pyrroline-5-carboxylate dehydrogenase: putA.
  L-Ornithine <=> L-Proline. L-Ornithine <=> L-Proline + Ammonia (R00671, EC 4.3.1.12). Catalysed by ornithine cyclodeaminase: FSC774_03675.
  Peptide => L-Proline. Peptide + H2O <=> L-Proline + Peptide (R00135, EC 3.4.11.5). Catalysed by proline iminopeptidase: pip (FSC774_09030).

[Modules complete in this genome]
  Proline degradation, proline => glutamate (M00970)
